Peptidoglycan biosynthesis in Algoriphagus alkaliphilus

Class: Cell wall biogenesis. Proteins placed by automatic annotation (unreviewed entries).

Member: D-alanine--D-alanine ligase (EC 6.3.2.4). Genes: ddl (SAMN03080617_02692, A0A1G5YPE6)
  2 D-alanine + ATP = D-alanyl-D-alanine + ADP + phosphate + H(+) [RHEA:11224]
Member: UDP-N-acetylmuramate dehydrogenase (EC 1.3.1.98). Genes: murB (SAMN03080617_03074, A0A1G5Z1B6)
  UDP-N-acetyl-alpha-D-muramate + NADP(+) = UDP-N-acetyl-3-O-(1-carboxyvinyl)-alpha-D-glucosamine + NADPH + H(+) [RHEA:12248]
Member: UDP-N-acetylmuramoyl-L-alanine--D-glutamate ligase (EC 6.3.2.9). Genes: murD (SAMN03080617_02350, A0A1G5YAV4)
  UDP-N-acetyl-alpha-D-muramoyl-L-alanine + D-glutamate + ATP = UDP-N-acetyl-alpha-D-muramoyl-L-alanyl-D-glutamate + ADP + phosphate + H(+) [RHEA:16429]
Member: UDP-N-acetylglucosamine 1-carboxyvinyltransferase (EC 2.5.1.7). Genes: murA (SAMN03080617_02873, A0A1G5YWF6)
  phosphoenolpyruvate + UDP-N-acetyl-alpha-D-glucosamine = UDP-N-acetyl-3-O-(1-carboxyvinyl)-alpha-D-glucosamine + phosphate [RHEA:18681]
Member: UDP-N-acetylmuramate--L-alanine ligase (EC 6.3.2.8). Genes: murC (SAMN03080617_02347, A0A1G5YAA2)
  UDP-N-acetyl-alpha-D-muramate + L-alanine + ATP = UDP-N-acetyl-alpha-D-muramoyl-L-alanine + ADP + phosphate + H(+) [RHEA:23372]
Member: UDP-N-acetylmuramoyl-L-alanyl-D-glutamate--2,6-diaminopimelate ligase (EC 6.3.2.13). Genes: murE (SAMN03080617_02352, A0A1G5Y9N7)
  UDP-N-acetyl-alpha-D-muramoyl-L-alanyl-D-glutamate + meso-2,6-diaminopimelate + ATP = UDP-N-acetyl-alpha-D-muramoyl-L-alanyl-gamma-D-glutamyl-meso-2,6-diaminopimelate + ADP + phosphate + H(+) [RHEA:23676]
Member: peptidoglycan glycosyltransferase (EC 2.4.99.28). Genes: mtgA (SAMN03080617_03626, A0A1G5ZCV7)
  [GlcNAc-(1->4)-Mur2Ac(oyl-L-Ala-gamma-D-Glu-L-Lys-D-Ala-D-Ala)](n)-di-trans,octa-cis-undecaprenyl diphosphate + beta-D-GlcNAc-(1->4)-Mur2Ac(oyl-L-Ala-gamma-D-Glu-L-Lys-D-Ala-D-Ala)-di-trans,octa-cis-undecaprenyl diphosphate = [GlcNAc-(1->4)-Mur2Ac(oyl-L-Ala-gamma-D-Glu-L-Lys-D-Ala-D-Ala)](n+1)-di-trans,octa-cis-undecaprenyl diphosphate + di-trans,octa-cis-undecaprenyl diphosphate + H(+) [RHEA:23708]
Member: UDP-N-acetylmuramoyl-tripeptide--D-alanyl-D-alanine ligase (EC 6.3.2.10). Genes: murF (SAMN03080617_01869, A0A1G5XP53)
  D-alanyl-D-alanine + UDP-N-acetyl-alpha-D-muramoyl-L-alanyl-gamma-D-glutamyl-meso-2,6-diaminopimelate + ATP = UDP-N-acetyl-alpha-D-muramoyl-L-alanyl-gamma-D-glutamyl-meso-2,6-diaminopimeloyl-D-alanyl-D-alanine + ADP + phosphate + H(+) [RHEA:28374]
Member: phospho-N-acetylmuramoyl-pentapeptide-transferase (EC 2.7.8.13). Genes: mraY (SAMN03080617_02351, A0A1G5Y9I9)
  UDP-N-acetyl-alpha-D-muramoyl-L-alanyl-gamma-D-glutamyl-meso-2,6-diaminopimeloyl-D-alanyl-D-alanine + di-trans,octa-cis-undecaprenyl phosphate = di-trans,octa-cis-undecaprenyl diphospho-N-acetyl-alpha-D-muramoyl-L-alanyl-D-glutamyl-meso-2,6-diaminopimeloyl-D-alanyl-D-alanine + UMP [RHEA:28386]
Member: undecaprenyldiphospho-muramoylpentapeptide beta-N-acetylglucosaminyltransferase (EC 2.4.1.227). Genes: murG (SAMN03080617_02348, A0A1G5Y9I6)
  di-trans,octa-cis-undecaprenyl diphospho-N-acetyl-alpha-D-muramoyl-L-alanyl-D-glutamyl-meso-2,6-diaminopimeloyl-D-alanyl-D-alanine + UDP-N-acetyl-alpha-D-glucosamine = di-trans,octa-cis-undecaprenyl diphospho-[N-acetyl-alpha-D-glucosaminyl-(1->4)]-N-acetyl-alpha-D-muramoyl-L-alanyl-D-glutamyl-meso-2,6-diaminopimeloyl-D-alanyl-D-alanine + UDP + H(+) [RHEA:31227]
Other members. Genes: SAMN03080617_01397 (A0A1G5WYB6), SAMN03080617_01398 (A0A1G5WYM6)
